Peptidoglycan biosynthesis in Bifidobacterium longum NCC2705

Class: Cell wall biogenesis. Proteins placed by automatic annotation (unreviewed entries).

Member: UDP-N-acetylmuramate dehydrogenase (EC 1.3.1.98). Genes: murB (BL1561, Q8G434)
  UDP-N-acetyl-alpha-D-muramate + NADP(+) = UDP-N-acetyl-3-O-(1-carboxyvinyl)-alpha-D-glucosamine + NADPH + H(+) [RHEA:12248]
Member: UDP-N-acetylglucosamine 1-carboxyvinyltransferase (EC 2.5.1.7). Genes: murA (BL1267, Q8G4V7)
  phosphoenolpyruvate + UDP-N-acetyl-alpha-D-glucosamine = UDP-N-acetyl-3-O-(1-carboxyvinyl)-alpha-D-glucosamine + phosphate [RHEA:18681]
Member: UDP-N-acetylmuramoyl-tripeptide--D-alanyl-D-alanine ligase (EC 6.3.2.10). Genes: murF (BL1319, Q8G4Q8)
  D-alanyl-D-alanine + UDP-N-acetyl-alpha-D-muramoyl-L-alanyl-gamma-D-glutamyl-meso-2,6-diaminopimelate + ATP = UDP-N-acetyl-alpha-D-muramoyl-L-alanyl-gamma-D-glutamyl-meso-2,6-diaminopimeloyl-D-alanyl-D-alanine + ADP + phosphate + H(+) [RHEA:28374]
Member: lipid II isoglutaminyl synthase (glutamine-hydrolyzing) (EC 6.3.5.13); glutaminase (EC 3.5.1.2). Genes: gatD (BL0429, Q8G743)
  beta-D-GlcNAc-(1->4)-Mur2Ac(oyl-L-Ala-gamma-D-Glu-L-Lys-D-Ala-D-Ala)-di-trans,octa-cis-undecaprenyl diphosphate + L-glutamine + ATP + H2O = beta-D-GlcNAc-(1->4)-Mur2Ac(oyl-L-Ala-D-isoglutaminyl-L-Lys-D-Ala-D-Ala)-di-trans,octa-cis-undecaprenyl diphosphate + L-glutamate + ADP + phosphate + H(+) [RHEA:57928]
  L-glutamine + H2O = L-glutamate + NH4(+) [RHEA:15889]
Member: lipid II isoglutaminyl synthase (glutamine-hydrolyzing) (EC 6.3.5.13). Genes: murT (BL0430, Q8G742)
  beta-D-GlcNAc-(1->4)-Mur2Ac(oyl-L-Ala-gamma-D-Glu-L-Lys-D-Ala-D-Ala)-di-trans,octa-cis-undecaprenyl diphosphate + L-glutamine + ATP + H2O = beta-D-GlcNAc-(1->4)-Mur2Ac(oyl-L-Ala-D-isoglutaminyl-L-Lys-D-Ala-D-Ala)-di-trans,octa-cis-undecaprenyl diphosphate + L-glutamate + ADP + phosphate + H(+) [RHEA:57928]
  beta-D-GlcNAc-(1->4)-Mur2Ac(oyl-L-Ala-gamma-D-Glu-L-Lys-D-Ala-D-Ala)-di-trans,octa-cis-undecaprenyl diphosphate + ATP = beta-D-GlcNAc-(1->4)-Mur2Ac(oyl-L-Ala-gamma-D-O-P-Glu-L-Lys-D-Ala-D-Ala)-di-trans,octa-cis-undecaprenyl diphosphate + ADP [RHEA:59488]
  beta-D-GlcNAc-(1->4)-Mur2Ac(oyl-L-Ala-gamma-D-O-P-Glu-L-Lys-D-Ala-D-Ala)-di-trans,octa-cis-undecaprenyl diphosphate + NH4(+) = beta-D-GlcNAc-(1->4)-Mur2Ac(oyl-L-Ala-D-isoglutaminyl-L-Lys-D-Ala-D-Ala)-di-trans,octa-cis-undecaprenyl diphosphate + phosphate + H(+) [RHEA:57932]
Other members. Genes: BL1154 (Q8G566), BL0873 (Q8G5X8), BL0062 (Q8G821)
